Amino Acid Metabolism in Thermus amyloliquefaciens YIM 77409
Subsystem of EMBL GEMs Thermus amyloliquefaciens YIM 77409, a genome-scale metabolic model of Thermus amyloliquefaciens YIM 77409. It holds 11 reactions and 8 genes.
The model file names no subsystems; reactions are grouped by the subsystem or pathway that their identifiers have in BiGG, VMH, KEGG or MetaCyc, so a group may be only a fragment of its pathway.

reaction | equation | compartment | EC | gene rule | PMID
L-alanine dehydrogenase | L-Alanine + H2O + NAD+ => H+ + NADH + Ammonium + Pyruvate | cytosol | 1.4.1.1 | WP_038058404.1 | -
Citramalate synthase | Acetyl-CoA + H2O + Pyruvate => CoA + H+ + Citramalate | cytosol | - | WP_038056343.1 | -
Citramalate dehydratase | Citramalate <=> H2O + Citraconate | cytosol | - | - | -
3-methylmalate hydratase | H2O + Citraconate <=> D-erythro-3-Methylmalate | cytosol | 4.2.1.35 | - | -
3-methylmalate dehydrogenase | NAD+ + D-erythro-3-Methylmalate => H+ + NADH + 2-methyl-3-oxosuccinate | cytosol | 1.1.1 | WP_038056236.1 | -
2-methyl-3-oxosuccinate decarboxylation | H+ + 2-methyl-3-oxosuccinate => 2-Oxobutanoate + CO2 | cytosol | 4.1.1.3 | none (spontaneous) | -
Glutamate synthase (Ferredoxin) | 2-Oxoglutarate + L-Glutamine + 2 H+ + Ferredoxin (reduced form 4:2) => 2 L-Glutamate + Ferredoxin (oxidized form 4:2) | cytosol | - | WP_038058026.1 | -
Ornithine transacetylase | N2-Acetyl-L-ornithine + L-Glutamate <=> N-Acetyl-L-glutamate + Ornithine | cytosol | 2.3.1.35 | WP_038057305.1 | -
Phenylacetate-CoA ligase (hydroxyphenylacetate) | ATP + CoA + 4-Hydroxyphenylacetate => AMP + Diphosphate + 4 Hydroxyphenylacetyl CoA C29H42N7O18P3S | cytosol | 6.2.1.- | WP_038056651.1 | -
Phenylacetate-CoA ligase (indoleacetate) | ATP + CoA + Indole 3 acetate => AMP + Diphosphate + S-2-(indol-3-yl)acetyl-CoA | cytosol | - | WP_038056651.1 | -
Pyridoxal-5-phosphate synthase | Glyceraldehyde 3-phosphate + L-Glutamine + Alpha-D-Ribose 5-phosphate => L-Glutamate + H+ + 3 H2O + Phosphate + Pyridoxal 5'-phosphate | cytosol | - | WP_038057332.1 and WP_038058981.1 | -

Genes: WP_038056236.1, WP_038058404.1, WP_038056343.1, WP_038058026.1, WP_038057305.1, WP_038056651.1, WP_038057332.1, WP_038058981.1